Organism: Prasinoderma coloniale
Source: MapMan bin assignment (PLAZA 5.0)

Genes assigned to this bin (1):
- PRCOL_00003292

MapMan bin: Cell cycle organisation > mitosis and meiosis > meiotic recombination > meiotic double strand break processing > MRE11-RAD50-NBS1 (MRN) complex > component MRE11
Identifier: 13.3.5.3.1.1
Parent bin: Cell cycle organisation > mitosis and meiosis > meiotic recombination > meiotic double strand break processing > MRE11-RAD50-NBS1 (MRN) complex
